Sulfoquinovose metabolism - Pseudorhizobium flavum
KEGG pathway rfv00566
Organism: Pseudorhizobium flavum (Prokaryotes > Bacteria > Alphaproteobacteria > Pseudorhizobium)
Projected from a reference pathway through KEGG orthologs, so not all of it need apply to this organism.
Only part of this genome's gene assignments is listed here.

## Reactions
- 6-Sulfo-beta-D-quinovose <=> 6-Deoxy-6-sulfo-D-fructose (R10765, EC 5.3.1.31). Catalysed by sulfoquinovose isomerase: RFYW14_02277.
- UDP-glucose => UDP-6-sulfoquinovose. UDP-glucose + Sulfite <=> UDP-6-sulfoquinovose + H2O (R05775, EC 3.13.1.1). Catalysed by UDP-sulfoquinovose synthase: RFYW14_02709.
- 6-Dehydro-D-glucose => D-Glucose. D-Glucose + NADP+ <=> 6-Dehydro-D-glucose + NADPH + H+ (R12997, EC 1.1.1.432). Catalysed by 6-dehydroglucose reductase: RFYW14_03559.
- (2R)-3-Sulfolactate <=> 3-Sulfopyruvate. (2R)-3-Sulfolactate + NAD+ <=> 3-Sulfopyruvate + NADH + H+ (R07136, EC 1.1.1.37). Catalysed by malate dehydrogenase: RFYW14_03385.

## Other genes on the map
- RFYW14_03560: LLM class flavin-dependent oxidoreductase [K26058; EC 1.14.14.181]
- RFYW14_03558: flavin reductase [K28637; EC 1.5.1.42]

## Modules complete in this genome
- Sulfoquinovose degradation, sulfoquinovose => glucose (M01051)
